# 676724330 targets

Organism: Sisymbrium irio
Source: PlantRegMap
Method: promoter motif matches that lie in conserved elements or pass the FunTFBS conservation filter

Targets with a functional binding site (FunTFBS) (61):
676721398, 676751754, 676727420, 676724568, 676751176, 676737250, 676739516, 676781408, 676712560, 676769352, 676754040, 676749702, 676719658, 676715430, 676758820, 676770570, 676731738, 676783160, 676743116, 676721558, 676716916, 676787854, 676759598, 676775122, 676754614,
676713568, 676713150, 676733160, 676769888, 676750318, 676769160, 676714894, 676752576, 676786832, 676772834, 676792474, 676749242, 676774858, 676724426, 676794938, 676755676, 676758528, 676771814, 676792826, 676714320, 676750728, 676716258, 676732592, 676709486, 676723530,
676771098, 676746756, 676737868, 676789956, 676751556, 676746378, 676762480, 676771658, 676716710, 676724290, 676731814

Targets with a motif in a conserved element (247):
676708976, 676710026, 676710744, 676710910, 676710996, 676711388, 676712358, 676713080, 676713116, 676713710, 676713870, 676713908, 676714162, 676714178, 676714184, 676714324, 676714648, 676714650, 676714752, 676715160, 676715180, 676715636, 676715642, 676716612, 676717246,
676717444, 676717714, 676717948, 676717980, 676718022, 676718606, 676718878, 676719404, 676719512, 676720290, 676721072, 676721316, 676722656, 676723104, 676723106, 676723340, 676723468, 676723564, 676723566, 676724302, 676724322, 676724598, 676724762, 676725252, 676725298,
676725388, 676725436, 676726030, 676726686, 676727066, 676727140, 676727190, 676727192, 676727200, 676727810, 676727888, 676728294, 676728756, 676729162, 676729254, 676729412, 676729486, 676729526, 676729670, 676729690, 676729732, 676729736, 676729776, 676730186, 676730404,
676730810, 676730960, 676731106, 676732966, 676733438, 676734034, 676734036, 676734644, 676735046, 676735108, 676735434, 676735522, 676737116, 676737434, 676737830, 676739616, 676740052, 676740496, 676740498, 676740570, 676742106, 676742234, 676742344, 676742992, 676743078,
676743418, 676743420, 676743450, 676743562, 676743610, 676744170, 676744200, 676745232, 676745444, 676745890, 676745934, 676745964, 676746416, 676746706, 676746754, 676747080, 676747500, 676748378, 676748380, 676748832, 676748956, 676749166, 676749294, 676749564, 676749672,
676749740, 676750066, 676750320, 676750528, 676750596, 676750706, 676750714, 676751254, 676751354, 676751416, 676751636, 676751680, 676751922, 676752030, 676752396, 676752410, 676752708, 676753206, 676753228, 676753384, 676753388, 676753622, 676753764, 676753782, 676753872,
676753938, 676754066, 676754518, 676754522, 676754684, 676754876, 676754986, 676755358, 676755392, 676755422, 676755554, 676756234, 676757318, 676757332, 676757352, 676757578, 676757696, 676758142, 676758144, 676758678, 676759034, 676759784, 676759960, 676760362, 676760712,
676761034, 676761302, 676761304, 676761512, 676762524, 676762552, 676762706, 676762708, 676762750, 676762998, 676763128, 676763626, 676764364, 676764394, 676764644, 676765792, 676765942, 676766948, 676767854, 676768076, 676768340, 676770326, 676770552, 676771074, 676772174,
676772310, 676772830, 676773732, 676774046, 676775722, 676776030, 676776046, 676776736, 676777012, 676777930, 676779360, 676780074, 676780716, 676780840, 676781414, 676781416, 676781758, 676782158, 676782208, 676782224, 676782494, 676783038, 676784644, 676785494, 676785590,
676785626, 676786200, 676786768, 676786846, 676787858, 676788154, 676788258, 676788730, 676789208, 676789266, 676789590, 676789652, 676789660, 676789834, 676790804, 676791058, 676791614, 676791648, 676792168, 676792522, 676793012, 676795024
